Organism: Cucumis sativus
Source: MapMan bin assignment (MapMan store resource 536)

Genes assigned to this bin (2):
- csav3_1g031190
- csav3_7g021700

MapMan bin: RNA processing > pre-RNA splicing > U2-type-intron-specific major spliceosome > U1/U2/U4/U5-associated Sm accessory ribonucleoprotein complex > component Sm-E
Identifier: 16.1.1.6.5
Parent bin: RNA processing > pre-RNA splicing > U2-type-intron-specific major spliceosome > U1/U2/U4/U5-associated Sm accessory ribonucleoprotein complex
